MapMan bin: Amino acid metabolism > biosynthesis > glutamate family > histidine > bifunctional phosphoribosyl-ATP diphosphatase and phosphoribosyl-AMP cyclohydrolase
Species: Musa acuminata
Database: MapMan bin assignment (PLAZA 5.0)
Identifier: 4.1.1.2.3
Parent bin: Amino acid metabolism > biosynthesis > glutamate family > histidine

Genes assigned to this bin (1):
- Ma06_g17860
